Carbohydrate-active enzymes of one genome, by CAZy family (locus or protein name [GenBank protein]).
Glycoside Hydrolases (GH) in 74 proteins; GlycosylTransferases (GT) in 52 proteins; Polysaccharide Lyases (PL) in 8 proteins; Carbohydrate Esterases (CE) in 3 proteins; Carbohydrate-Binding Modules (CBM) in 15 proteins

GH1
  FGF1_17160 [BFP40871.1]
GH2
  FGF1_28580 [BFP42013.1]
GH3
  FGF1_33370 (BglX) [BFP42492.1]
  FGF1_04120 [BFP39567.1]
  FGF1_35820 [BFP42737.1]
  FGF1_23450 [BFP41500.1]
  FGF1_33480 [BFP42503.1]
  FGF1_33490 [BFP42504.1]
  FGF1_26290 [BFP41784.1]
GH13
  FGF1_25080 [BFP41663.1]
  FGF1_26700 [BFP41825.1]
  FGF1_09540 (GtfA) (fragment) [BFP40109.1]
  FGF1_25070 [BFP41662.1]
  FGF1_43440 [BFP43499.1]
  FGF1_24260 (MalL) [BFP41581.1]
  FGF1_00400 [BFP39195.1]
GH15
  FGF1_01210 [BFP39276.1]
GH16
  FGF1_41330 [BFP43288.1]
  FGF1_14390 [BFP40594.1]
GH17
  FGF1_41390 [BFP43294.1]
  FGF1_41360 [BFP43291.1]
  FGF1_41380 [BFP43293.1]
GH20
  FGF1_30550 [BFP42210.1]
  FGF1_34310 [BFP42586.1]
GH23
  FGF1_00790 [BFP39234.1]
GH23+CBM50+CBM50
  FGF1_19570 [BFP41112.1]
GH26
  FGF1_43910 [BFP43546.1]
  FGF1_23260 [BFP41481.1]
  FGF1_14440 [BFP40599.1]
GH28
  FGF1_13730 (Pelb_1) [BFP40528.1]
  FGF1_28550 (fragment) [BFP42010.1]
  FGF1_28570 (Pelb_2) [BFP42012.1]
  FGF1_13350 [BFP40490.1]
  FGF1_35110 [BFP42666.1]
GH29
  FGF1_15530 [BFP40708.1]
GH30
  FGF1_41370 [BFP43292.1]
GH31
  FGF1_32430 [BFP42398.1]
GH32
  FGF1_34210 [BFP42576.1]
GH38
  FGF1_33530 [BFP42508.1]
GH39
  FGF1_35070 [BFP42662.1]
GH43+CBM32
  FGF1_33320 (fragment) [BFP42487.1]
GH43+CBM91
  FGF1_14430 [BFP40598.1]
GH65
  FGF1_20090 [BFP41164.1]
  FGF1_25060 [BFP41661.1]
  FGF1_34180 [BFP42573.1]
GH73+CBM50
  FGF1_26110 [BFP41766.1]
GH85
  FGF1_33740 [BFP42529.1]
GH92
  FGF1_33750 [BFP42530.1]
  FGF1_33730 [BFP42528.1]
  FGF1_33670 [BFP42522.1]
  FGF1_13340 [BFP40489.1]
  FGF1_13360 (fragment) [BFP40491.1]
  FGF1_33470 [BFP42502.1]
  FGF1_33720 [BFP42527.1]
GH94
  FGF1_00920 [BFP39247.1]
GH109
  FGF1_06060 [BFP39761.1]
GH113
  FGF1_13190 [BFP40474.1]
  FGF1_11270 [BFP40282.1]
GH130
  FGF1_33690 [BFP42524.1]
  FGF1_23240 [BFP41479.1]
  FGF1_09930 [BFP40148.1]
GH140
  FGF1_07300 (fragment) [BFP39885.1]
GH141
  FGF1_09940 [BFP40149.1]
GH144
  FGF1_33360 [BFP42491.1]
GH149
  FGF1_41350 [BFP43290.1]
GH151
  FGF1_09870 [BFP40142.1]
  FGF1_13690 (fragment) [BFP40524.1]
  FGF1_09880 [BFP40143.1]
GH158
  FGF1_20260 [BFP41181.1]
GH171
  FGF1_28270 [BFP41982.1]
GH177
  FGF1_07290 [BFP39884.1]
  FGF1_07410 [BFP39896.1]
GT2
  FGF1_29050 [BFP42060.1]
  FGF1_12000 [BFP40355.1]
  FGF1_34420 [BFP42597.1]
  FGF1_39330 [BFP43088.1]
  FGF1_31990 [BFP42354.1]
  FGF1_42050 [BFP43360.1]
  FGF1_31950 [BFP42350.1]
  FGF1_12030 [BFP40358.1]
  FGF1_44450 [BFP43600.1]
  FGF1_00880 [BFP39243.1]
  FGF1_13260 [BFP40481.1]
  FGF1_12100 [BFP40365.1]
  FGF1_13250 [BFP40480.1]
  FGF1_13140 [BFP40469.1]
  FGF1_37950 [BFP42950.1]
  FGF1_27120 [BFP41867.1]
  FGF1_24590 [BFP41614.1]
  FGF1_35990 [BFP42754.1]
GT4
  FGF1_35830 (BshA) [BFP42738.1]
  FGF1_31960 [BFP42351.1]
  FGF1_36100 (PglJ) [BFP42765.1]
  FGF1_36060 [BFP42761.1]
  FGF1_31970 [BFP42352.1]
  FGF1_30160 [BFP42171.1]
  FGF1_11990 [BFP40354.1]
  FGF1_36080 [BFP42763.1]
  FGF1_29740 [BFP42129.1]
  FGF1_19440 (fragment) [BFP41099.1]
  FGF1_19340 [BFP41089.1]
  FGF1_36120 [BFP42767.1]
GT5
  FGF1_27860 [BFP41941.1]
  FGF1_23560 (fragment) [BFP41511.1]
GT9
  FGF1_19270 (fragment) [BFP41082.1]
GT19
  FGF1_12770 (LpxB) [BFP40432.1]
GT20
  FGF1_01220 [BFP39277.1]
GT28
  FGF1_07470 (MurG) [BFP39902.1]
GT30
  FGF1_10490 [BFP40204.1]
GT35
  FGF1_42240 (GlgP) [BFP43379.1]
GT51
  FGF1_18760 [BFP41031.1]
GT66
  FGF1_29060 (fragment) [BFP42061.1]
  FGF1_29040 (fragment) [BFP42059.1]
GT105
  FGF1_29150 [BFP42070.1]
GT119
  FGF1_07480 [BFP39903.1]
  FGF1_12710 (RodA) [BFP40426.1]
GT122
  FGF1_19430 (fragment) [BFP41098.1]
GTnc
  FGF1_19420 [BFP41097.1]
  FGF1_29070 (fragment) [BFP42062.1]
  FGF1_11980 [BFP40353.1]
  FGF1_24730 [BFP41628.1]
  FGF1_11960 [BFP40351.1]
  FGF1_37790 [BFP42934.1]
  FGF1_39380 [BFP43093.1]
PL1
  FGF1_13040 [BFP40459.1]
  FGF1_36140 [BFP42769.1]
  FGF1_03300 [BFP39485.1]
PL7
  FGF1_25310 [BFP41686.1]
  FGF1_25320 [BFP41687.1]
PL7+PL7
  FGF1_25250 [BFP41680.1]
PL12
  FGF1_19350 (fragment) [BFP41090.1]
PL37
  FGF1_13700 [BFP40525.1]
CE6
  FGF1_33990 (fragment) [BFP42554.1]
CE11
  FGF1_38820 [BFP43037.1]
CE14
  FGF1_37310 (Bshb1) [BFP42886.1]
CBM20
  FGF1_29790 [BFP42134.1]
CBM48+CBM48
  FGF1_23500 [BFP41505.1]
CBM48+GH13
  FGF1_32420 (GlgB) [BFP42397.1]
CBM50
  FGF1_32530 (LysM) [BFP42408.1]
CBM50+CBM50+CBM50
  FGF1_34270 [BFP42582.1]
CBM98+CBM48+GH13
  FGF1_25000 [BFP41655.1]
CBM102+CBM102+CBM102+CBM102+CBMnc
  FGF1_41340 [BFP43289.1]
CBMnc
  FGF1_33700 [BFP42525.1]
CBMnc+CBMnc
  FGF1_14380 [BFP40593.1]

Together, these records describe Flavobacteriaceae bacterium GF1.